glycolate and glyoxylate degradation II in Roseitalea porphyridii
Subsystem of Roseitalea-porphyridii (paromita98/RECONSTRUCTION-OF-GENOME-SCALE-METABOLIC-MODEL), a genome-scale metabolic model of Roseitalea porphyridii. It holds 3 reactions and 3 genes.

reaction | equation | compartment | EC | gene rule | PMID
Glycolate oxidase | Glycolate + Ubiquinone-8 => Glyoxalate + Ubiquinol-8 | cytosol | 1.1.99.14 | NZ_CP036532_1_492710_491442 and NZ_CP036532_1_495820_494390 | -
acetyl-CoA:glyoxylate C-acetyltransferase (thioester-hydrolysing, carboxymethyl-forming) | H2O + Glyoxalate + Acetyl-CoA => H+ + CoA + L-Malate | cytosol | 2.3.3.9, 4.1.3.2 | NZ_CP036532_1_206984_209116 | -
Glycolate:(FAD) 2-oxidoreductase | H+ + FAD + Glycolate => Glyoxalate + FADH2 | cytosol | 1.1.99.14 | NZ_CP036532_1_492710_491442 and NZ_CP036532_1_495820_494390 | -

Genes: NZ_CP036532_1_206984_209116, NZ_CP036532_1_492710_491442, NZ_CP036532_1_495820_494390